Reactions with no subsystem in unclassified Oscillospiraceae (metagenomic species pangenome msp_0747) (part 1 of 2)
Subsystem of Gut microbiome atlas model msp_0747, a genome-scale metabolic model of unclassified Oscillospiraceae (metagenomic species pangenome msp_0747). It holds 415 reactions.

reaction | equation | compartment | EC | gene rule | PMID
Triphosphate phosphohydrolase | Phosphate + PPi => H2O + Triphosphate | cytosol | 3.6.1.25, 3.6.1.1 | - | -
adenylate kinase (Inorganic triphosphate) | AMP + H+ + Triphosphate <=> ADP + PPi | cytosol | 2.7.4.3 | - | -
Adenosine 3',5'-bisphosphate 3'(2')-phosphohydrolase | H2O + Adenosine 3-5-bisphosphate => Phosphate + AMP + H+ | cytosol | 3.1.3.7 | - | -
S-Adenosyl-L-homocysteine aminohydrolase | NH3 + S-Inosyl-L-homocysteine => H2O + S-Adenosyl-homocysteine + H+ | cytosol | 3.5.4.28 | - | -
uroporphyrinogen methyltransferase | 2 S-Adenosyl-L-methionine + UroporphyrinogenIII <=> 2 S-Adenosyl-homocysteine + 4 H+ + Sirohydrochlorin | cytosol | 2.1.1.107 | - | -
S-adenosyl-L-methionine:dTDP-3-amino-3,4,6-trideoxy-D-glucoseN-methyltransferase (dTDP-D-desosamine-forming) | 2 S-Adenosyl-L-methionine + dTDP-3-amino-3,4,6-trideoxy-D-glucose <=> 2 S-Adenosyl-homocysteine + dTDP-alpha-D-desosamine | cytosol | 2.1.1.- | - | -
sirohydrochlorin ferrochelatase | Fe2+ + Sirohydrochlorin <=> 2 H+ + Siroheme | cytosol | - | - | -
Biomass_Bacteria | 54.613 H2O + 59.98 ATP + 0.001787 NAD + 4.5e-05 NADH + 0.000335 NADPH + 0.000112 NADP + 0.000168 CoA + 0.01128 NH3 + 0.000223 FAD + 0.000223 Pyridoxal phosphate + 0.000223 S-Adenosyl-L-methionine + 0.000279 Acetyl-CoA + 0.2557 L-Glutamate + 0.000223 Heme + 0.003008 Mn2+ + 0.5953 Glycine + 0.003008 Zn2+ + 0.4991 L-Alanine + 0.2091 GTP + 0.3334 L-Lysine + 0.2342 L-Aspartate + 0.000223 GSH + 0.00376 Sulfate + 0.2874 L-Arginine + 0.1298 CTP + 0.2557 L-Glutamine + 0.2097 L-Serine + 0.000223 TPP + 0.003008 Cu2+ + 0.1493 L-Methionine + 0.1401 UTP + 0.004512 Ca2+ + 0.05523 L-Tryptophan + 0.18 L-Phenylalanine + 0.134 L-Tyrosine + 3.1e-05 Malonyl-CoA + 9.8e-05 Succinyl-CoA + 0.08899 L-Cysteine + 0.000223 Tetrahydrofolate + 0.004512 Cl- + 0.4378 L-Leucine + 0.02481 dATP + 0.03327 Putrescine + 0.0921 L-Histidine + 0.000223 5-10-Methylenetetrahydrofolate + 0.2148 L-Proline + 0.2342 L-Asparagine + 0.003008 Co2+ + 0.4119 L-Valine + 0.2465 L-Threonine + 0.000223 10-Formyltetrahydrofolate + 0.000223 Chorismate + 0.000223 Riboflavin + 0.02561 dGTP + 0.007519 Mg + 0.006744 Spermidine + 0.2823 L-Isoleucine + 0.000223 5-Methyltetrahydrofolate + 0.02561 dCTP + 0.02481 TTP + 0.000223 Siroheme + 5.5e-05 Bactoprenyl diphosphate + 0.006767 Fe2+ + 0.006767 fe3 + 0.001345 two linked disacharide tripeptide murein units (uncrosslinked, middle of chain) + 0.000605 two disacharide linked murein units, tripeptide crosslinked tetrapeptide (A2pm->D-ala) (middle of chain) + 0.005381 two linked disacharide tetrapeptide murein units (uncrosslinked, middle of chain) + 0.005448 two disacharide linked murein units, tetrapeptide corsslinked tetrapeptide (A2pm->D-ala) (middle of chain) + 0.000673 three disacharide linked murein units (tetrapeptide crosslinked tetrapeptide (A2pm->D-ala) & tetrapeptide corsslinked tetrapeptide (A2pm->D-ala)) (middle of chain) => 59.81 ADP + 58.8062 Phosphate + 0.7498 PPi + 59.81 H+ + Biomass | cytosol | - | - | -
ATP:D-fructose 6-phosphotransferase | ATP + D-Fructose => ADP + D-fructose-6-phosphate | cytosol | 2.7.1.1, 2.7.1.4 | - | -
Pyrophosphate:D-fructose-6-phosphate 1-phosphotransferase | PPi + D-fructose-6-phosphate => Phosphate + H+ + D-fructose-1,6-bisphosphate | cytosol | 2.7.1.90 | - | -
CTP:D-fructose-6-phosphate 1-phosphotransferase | CTP + D-fructose-6-phosphate => CDP + D-fructose-1,6-bisphosphate | cytosol | 2.7.1.11 | - | -
UTP:D-fructose-6-phosphate 1-phosphotransferase | UTP + D-fructose-6-phosphate => UDP + D-fructose-1,6-bisphosphate | cytosol | 2.7.1.11 | - | -
ITP:D-fructose-6-phosphate 1-phosphotransferase | ITP + D-fructose-6-phosphate => IDP + D-fructose-1,6-bisphosphate | cytosol | 2.7.1.11 | - | -
ITP:D-hexose 6-phosphotransferase | ITP + D-Hexose <=> IDP + D-Hexose 6-phosphate | cytosol | 2.7.1.1 | - | -
adentylate kinase (ITP) | AMP + ITP <=> ADP + IDP | cytosol | 2.7.4.3 | - | -
D-Glucose-6-phosphate ketol-isomerase | D-glucose-6-phosphate <=> D-fructose-6-phosphate | cytosol | 5.3.1.9 | - | -
Glycerophosphodiester glycerophosphohydrolase | H2O + Glycerophosphodiester => Alcohol + Glycerol-3-phosphate | cytosol | 3.1.4.46 | - | -
G3POA_BS | Glycerol-3-phosphate + 0.1 Palmitoyl-CoA + 0.03 strcoa + 0.03 Myristoyl-CoA + 0.07 fa11coa + 0.17 fa12coa + 0.01 fa1coa + 0.2 fa3coa + 0.34 fa4coa + 0.05 fa6coa <=> CoA + 0.01 1ag3p_BS | cytosol | 2.3.1.15 | - | -
glycerol-3-phosphate O-acyltransferase | Glycerol-3-phosphate + 0.1 Palmitoyl-CoA + 0.03 strcoa + 0.03 Myristoyl-CoA + 0.07 Iso-C17:0 CoA + 0.17 Anteiso-C17:0 CoA + 0.01 Iso-C14:0 CoA + 0.2 Iso-C15:0 CoA + 0.34 Anteiso-C15:0 CoA + 0.05 Iso-C16:0 CoA <=> CoA + 0.01 1ag3p_BS | cytosol | 2.3.1.15 | - | -
glycerol-3-phosphate acyltransferase (C12:0) | Glycerol-3-phosphate + Dodecanoyl-ACP => ACP + 1-dodecanoyl-sn-glycerol 3-phosphate | cytosol | 2.3.1.15 | - | -
1-tetradec-7-enoyl-sn-glycerol 3-phosphate O-acyltransferase (n-C14:1) | Tetradecenoyl-ACP + 1-tetradec-7-enoyl-sn-glycerol 3-phosphate <=> ACP + 1,2-ditetradec-7-enoyl-sn-glycerol 3-phosphate | cytosol | 2.3.1.51 | - | -
1-octadec-7-enoyl-sn-glycerol 3-phosphate O-acyltransferase (n-C18:1) | Octadecenoyl-ACP + 1-octadec-11-enoyl-sn-glycerol 3-phosphate <=> ACP + 1,2-dioctadec-11-enoyl-sn-glycerol 3-phosphate | cytosol | 2.3.1.51 | - | -
glycerol-3-phosphate acyltransferase (C14:1) | Glycerol-3-phosphate + Tetradecenoyl-ACP <=> ACP + 1-tetradec-7-enoyl-sn-glycerol 3-phosphate | cytosol | 2.3.1.15 | - | -
glycerol-3-phosphate acyltransferase (C18:1) | Glycerol-3-phosphate + Octadecenoyl-ACP <=> ACP + 1-octadec-11-enoyl-sn-glycerol 3-phosphate | cytosol | 2.3.1.15 | - | -
b-ketoacyl synthetase (Iso-C13:0) | 6 NADPH + 9 H+ + 3 Malonyl-acyl-carrierprotein- + Iso-C7:0 ACP <=> 3 H2O + 6 NADP + 3 CO2 + 3 ACP + Iso-C13:0 ACP | cytosol | 2.3.1.41 | - | -
b-ketoacyl synthetase (Iso-C14:0) | 8 NADPH + 12 H+ + 4 Malonyl-acyl-carrierprotein- + Iso-C6:0 ACP <=> 4 H2O + 8 NADP + 4 CO2 + 4 ACP + Iso-C14:0 ACP | cytosol | 2.3.1.41 | - | -
b-ketoacyl synthetase (Iso-C15:0) | 8 NADPH + 12 H+ + 4 Malonyl-acyl-carrierprotein- + Iso-C7:0 ACP <=> 4 H2O + 8 NADP + 4 CO2 + 4 ACP + iso-C15:0 ACP | cytosol | 2.3.1.41 | - | -
b-ketoacyl synthetase (C15:0) | 10 NADPH + 15 H+ + 5 Malonyl-acyl-carrierprotein- + Fatty Acid (n-C5:0 ACP) <=> 5 H2O + 10 NADP + 5 CO2 + 5 ACP + pentadecanoyl-ACP (n-C15:0ACP) | cytosol | 2.3.1.41 | - | -
b-ketoacyl synthetase (Iso-C16:0) | 10 NADPH + 15 H+ + 5 Malonyl-acyl-carrierprotein- + Iso-C6:0 ACP <=> 5 H2O + 10 NADP + 5 CO2 + 5 ACP + Iso-C16:0 ACP | cytosol | 2.3.1.41 | - | -
b-ketoacyl synthetase (Iso-C17:0) | 10 NADPH + 15 H+ + 5 Malonyl-acyl-carrierprotein- + Iso-C7:0 ACP <=> 5 H2O + 10 NADP + 5 CO2 + 5 ACP + Iso-C17:0 ACP | cytosol | 2.3.1.41 | - | -
b-ketoacyl synthetase (C17:0) | 12 NADPH + 18 H+ + 6 Malonyl-acyl-carrierprotein- + Fatty Acid (n-C5:0 ACP) <=> 6 H2O + 12 NADP + 6 CO2 + 6 ACP + heptadecanoyl-ACP (n-C17:0ACP) | cytosol | 2.3.1.41 | - | -
Lysophospholipase L1 (2-acylglycerophosphotidate, n-C18:1) (periplasm) | H2O + 1-octadec-11-enoyl-sn-glycerol 3-phosphate => H+ + Glycerol-3-phosphate + octadecenoate | cytosol | 3.1.1.5 | - | -
glycerol-3-phosphate acyltransferase (C14:0) | Glycerol-3-phosphate + Myristoyl-ACP => ACP + 1-tetradecanoyl-sn-glycerol 3-phosphate | cytosol | 2.3.1.15 | - | -
1-tetradecanoyl-sn-glycerol 3-phosphate O-acyltransferase (n-C14:0) | Myristoyl-ACP + 1-tetradecanoyl-sn-glycerol 3-phosphate => ACP + 1,2-ditetradecanoyl-sn-glycerol 3-phosphate | cytosol | 2.3.1.51 | - | -
CDP-diacylglycerol synthetase (n-C14:0) | CTP + 1,2-ditetradecanoyl-sn-glycerol 3-phosphate <=> PPi + CDP-1,2-ditetradecanoylglycerol | cytosol | 2.7.7.41 | - | -
Phosphatidylglycerol synthase (n-C14:0) | Glycerol-3-phosphate + CDP-1,2-ditetradecanoylglycerol <=> CMP + Phosphatidylglycerophosphate ditetradecanoyl | cytosol | 2.7.8.5 | - | -
Lysophospholipase L1 (2-acylglycerophosphotidate, n-C14:0) (periplasm) | H2O + 1-tetradecanoyl-sn-glycerol 3-phosphate => H+ + Glycerol-3-phosphate + Myristic acid | cytosol | 3.1.1.5 | - | -
glycerol-3-phosphate acyltransferase (C16:0) | Glycerol-3-phosphate + Palmitoyl-ACP => ACP + 1-hexadecanoyl-sn-glycerol 3-phosphate | cytosol | 2.3.1.15 | - | -
1-hexadecanoyl-sn-glycerol 3-phosphate O-acyltransferase (n-C16:0) | Palmitoyl-ACP + 1-hexadecanoyl-sn-glycerol 3-phosphate => ACP + 1,2-dihexadecanoyl-sn-glycerol 3-phosphate | cytosol | 2.3.1.51 | - | -
CDP-diacylglycerol synthetase (n-C16:0) | CTP + 1,2-dihexadecanoyl-sn-glycerol 3-phosphate <=> PPi + CDP-1,2-dihexadecanoylglycerol | cytosol | 2.7.7.41 | - | -
Phosphatidylglycerol synthase (n-C16:0) | Glycerol-3-phosphate + CDP-1,2-dihexadecanoylglycerol => CMP + Phosphatidylglycerophosphate dihexadecanoyl | cytosol | 2.7.8.5 | - | -
Lysophospholipase L1 (2-acylglycerophosphotidate, n-C16:0) (periplasm) | H2O + 1-hexadecanoyl-sn-glycerol 3-phosphate => H+ + Glycerol-3-phosphate + Palmitate | cytosol | 3.1.1.5 | - | -
glycerol-3-phosphate acyltransferase (C16:1) | Glycerol-3-phosphate + Hexadecenoyl-ACP => ACP + 1-hexadec-9-enoyl-sn-glycerol 3-phosphate | cytosol | 2.3.1.15 | - | -
1-hexadec-7-enoyl-sn-glycerol 3-phosphate O-acyltransferase (n-C16:1) | Hexadecenoyl-ACP + 1-hexadec-9-enoyl-sn-glycerol 3-phosphate => ACP + 1,2-dihexadec-9-enoyl-sn-glycerol 3-phosphate | cytosol | 2.3.1.51 | - | -
CDP-diacylglycerol synthetase (n-C16:1) | CTP + 1,2-dihexadec-9-enoyl-sn-glycerol 3-phosphate <=> PPi + CDP-1,2-dihexadec-9-enoylglycerol | cytosol | 2.7.7.41 | - | -
Phosphatidylglycerol synthase (n-C16:1) | Glycerol-3-phosphate + CDP-1,2-dihexadec-9-enoylglycerol <=> CMP + Phosphatidylglycerophosphate dihexadec-9-enoyl | cytosol | 2.7.8.5 | - | -
Lysophospholipase L1 (2-acylglycerophosphotidate, n-C16:1) (periplasm) | H2O + 1-hexadec-9-enoyl-sn-glycerol 3-phosphate => H+ + Glycerol-3-phosphate + hexadecenoate | cytosol | 3.1.1.5 | - | -
glycerol-3-phosphate acyltransferase (C18:0) | Glycerol-3-phosphate + Octadecanoyl-ACP => ACP + 1-octadecanoyl-sn-glycerol 3-phosphate | cytosol | 2.3.1.15 | - | -
1-octadecanoyl-sn-glycerol 3-phosphate O-acyltransferase (n-C18:0) | Octadecanoyl-ACP + 1-octadecanoyl-sn-glycerol 3-phosphate => ACP + 1,2-dioctadecanoyl-sn-glycerol 3-phosphate | cytosol | 2.3.1.51 | - | -
CDP-diacylglycerol synthetase (n-C18:0) | CTP + 1,2-dioctadecanoyl-sn-glycerol 3-phosphate <=> PPi + CDP-1,2-dioctadecanoylglycerol | cytosol | 2.7.7.41 | - | -
Phosphatidylglycerol synthase (n-C18:0) | Glycerol-3-phosphate + CDP-1,2-dioctadecanoylglycerol <=> CMP + Phosphatidylglycerophosphate dioctadecanoyl | cytosol | 2.7.8.5 | - | -
Lysophospholipase L1 (2-acylglycerophosphotidate, n-C18:0) (periplasm) | H2O + 1-octadecanoyl-sn-glycerol 3-phosphate => H+ + Glycerol-3-phosphate + ocdca | cytosol | 3.1.1.5 | - | -
Phosphatidylglycerol synthase (n-C12:0) | Glycerol-3-phosphate + CDP-1,2-didodecanoylglycerol <=> CMP + Phosphatidylglycerophosphate didodecanoyl | cytosol | 2.7.8.5 | - | -
Phosphatidylglycerol synthase (n-C14:1) | Glycerol-3-phosphate + CDP-1,2-ditetradec-7-enoylglycerol <=> CMP + Phosphatidylglycerophosphate ditetradec-7-enoyl | cytosol | 2.7.8.5 | - | -
Phosphatidylglycerol synthase (n-C18:1) | Glycerol-3-phosphate + CDP-1,2-dioctadec-11-enoylglycerol <=> CMP + Phosphatidylglycerophosphate dioctadec-11-enoyl | cytosol | 2.7.8.5 | - | -
palmitoyl-glycerol-3-phosphate O-acyltransferase | Glycerol-3-phosphate + Palmitoyl-CoA => CoA + 1-hexadecanoyl-sn-glycerol 3-phosphate | cytosol | 2.3.1.15 | - | -
palmitoyl-1-acylglycerol-3-phosphate O-acyltransferase | Palmitoyl-CoA + 1-hexadecanoyl-sn-glycerol 3-phosphate => CoA + 1,2-dihexadecanoyl-sn-glycerol 3-phosphate | cytosol | 2.3.1.51 | - | -
myristoyl-glycerol-3-phosphate O-acyltransferase | Glycerol-3-phosphate + Myristoyl-CoA => CoA + 1-tetradecanoyl-sn-glycerol 3-phosphate | cytosol | 2.3.1.15 | - | -
myristoyl-1-acylglycerol-3-phosphate O-acyltransferase | Myristoyl-CoA + 1-tetradecanoyl-sn-glycerol 3-phosphate => CoA + 1,2-ditetradecanoyl-sn-glycerol 3-phosphate | cytosol | 2.3.1.51 | - | -
isoheptadecanoyl-glycerol-3-phosphate O-acyltransferase | Glycerol-3-phosphate + fa11coa => CoA + 1-isoheptadecanoyl-sn-glycerol 3-phosphate | cytosol | 2.3.1.15 | - | -
isoheptadecanoyl-1-acylglycerol-3-phosphate O-acyltransferase | fa11coa + 1-isoheptadecanoyl-sn-glycerol 3-phosphate => CoA + 1,2-diisoheptadecanoyl-sn-glycerol 3-phosphate | cytosol | 2.3.1.51 | - | -
isoheptadecanoyl-phosphatidate cytidylyltransferase | CTP + 1,2-diisoheptadecanoyl-sn-glycerol 3-phosphate <=> PPi + CDP-1,2-diisoheptadecanoylglycerol | cytosol | 2.7.7.41 | - | -
isoheptadecanoyl-CDPdiacylglycerol:sn-glycerol-3-phosphate 3-phosphatidyltransferase | Glycerol-3-phosphate + CDP-1,2-diisoheptadecanoylglycerol => CMP + Diisoheptadecanoylphosphatidylglycerophosphate | cytosol | 2.7.8.5 | - | -
anteisoheptadecanoyl-glycerol-3-phosphate O-acyltransferase | Glycerol-3-phosphate + fa12coa => CoA + 1-anteisoheptadecanoyl-sn-glycerol 3-phosphate | cytosol | 2.3.1.15 | - | -
anteisoheptadecanoyl-1-acylglycerol-3-phosphate O-acyltransferase | fa12coa + 1-anteisoheptadecanoyl-sn-glycerol 3-phosphate => CoA + 1,2-dianteisoheptadecanoyl-sn-glycerol 3-phosphate | cytosol | 2.3.1.51 | - | -
anteisoheptadecanoyl-phosphatidate cytidylyltransferase | CTP + 1,2-dianteisoheptadecanoyl-sn-glycerol 3-phosphate <=> PPi + CDP-1,2-dianteisoheptadecanoylglycerol | cytosol | 2.7.7.41 | - | -
anteisoheptadecanoyl-CDPdiacylglycerol:sn-glycerol-3-phosphate 3-phosphatidyltransferase | Glycerol-3-phosphate + CDP-1,2-dianteisoheptadecanoylglycerol => CMP + Dianteisoheptadecanoylphosphatidylglycerophosphate | cytosol | 2.7.8.5 | - | -
isotetradecanoyl-glycerol-3-phosphate O-acyltransferase | Glycerol-3-phosphate + fa1coa => CoA + 1-isotetradecanoyl-sn-glycerol 3-phosphate | cytosol | 2.3.1.15 | - | -
isotetradecanoyl-1-acylglycerol-3-phosphate O-acyltransferase | fa1coa + 1-isotetradecanoyl-sn-glycerol 3-phosphate => CoA + 1,2-diisotetradecanoyl-sn-glycerol 3-phosphate | cytosol | 2.3.1.51 | - | -
isotetradecanoyl-phosphatidate cytidylyltransferase | CTP + 1,2-diisotetradecanoyl-sn-glycerol 3-phosphate <=> PPi + CDP-1,2-diisotetradecanoylglycerol | cytosol | 2.7.7.41 | - | -
isotetradecanoyl-CDPdiacylglycerol:sn-glycerol-3-phosphate 3-phosphatidyltransferase | Glycerol-3-phosphate + CDP-1,2-diisotetradecanoylglycerol => CMP + Diisotetradecanoylphosphatidylglycerophosphate | cytosol | 2.7.8.5 | - | -
isopentadecanoyl-glycerol-3-phosphate O-acyltransferase | Glycerol-3-phosphate + fa3coa => CoA + 1-isopentadecanoyl-sn-glycerol 3-phosphate | cytosol | 2.3.1.15 | - | -
isopentadecanoyl-1-acylglycerol-3-phosphate O-acyltransferase | fa3coa + 1-isopentadecanoyl-sn-glycerol 3-phosphate => CoA + 1,2-diisopentadecanoyl-sn-glycerol 3-phosphate | cytosol | 2.3.1.51 | - | -
isopentadecanoyl-phosphatidate cytidylyltransferase | CTP + 1,2-diisopentadecanoyl-sn-glycerol 3-phosphate <=> PPi + CDP-1,2-diisopentadecanoylglycerol | cytosol | 2.7.7.41 | - | -
isopentadecanoyl-CDPdiacylglycerol:sn-glycerol-3-phosphate 3-phosphatidyltransferase | Glycerol-3-phosphate + CDP-1,2-diisopentadecanoylglycerol => CMP + Diisopentadecanoylphosphatidylglycerophosphate | cytosol | 2.7.8.5 | - | -
anteisopentadecanoyl-glycerol-3-phosphate O-acyltransferase | Glycerol-3-phosphate + fa4coa => CoA + 1-anteisopentadecanoyl-sn-glycerol 3-phosphate | cytosol | 2.3.1.15 | - | -
anteisopentadecanoyl-1-acylglycerol-3-phosphate O-acyltransferase | fa4coa + 1-anteisopentadecanoyl-sn-glycerol 3-phosphate => CoA + 1,2-dianteisopentadecanoyl-sn-glycerol 3-phosphate | cytosol | 2.3.1.51 | - | -
anteisopentadecanoyl-phosphatidate cytidylyltransferase | CTP + 1,2-dianteisopentadecanoyl-sn-glycerol 3-phosphate <=> PPi + CDP-1,2-dianteisopentadecanoylglycerol | cytosol | 2.7.7.41 | - | -
anteisopentadecanoyl-CDPdiacylglycerol:sn-glycerol-3-phosphate 3-phosphatidyltransferase | Glycerol-3-phosphate + CDP-1,2-dianteisopentadecanoylglycerol => CMP + Dianteisopentadecanoylphosphatidylglycerophosphate | cytosol | 2.7.8.5 | - | -
isohexadecanoyl-glycerol-3-phosphate O-acyltransferase | Glycerol-3-phosphate + fa6coa => CoA + 1-isohexadecanoyl-sn-glycerol 3-phosphate | cytosol | 2.3.1.15 | - | -
isohexadecanoyl-1-acylglycerol-3-phosphate O-acyltransferase | fa6coa + 1-isohexadecanoyl-sn-glycerol 3-phosphate => CoA + 1,2-diisohexadecanoyl-sn-glycerol 3-phosphate | cytosol | 2.3.1.51 | - | -
isohexadecanoyl-phosphatidate cytidylyltransferase | CTP + 1,2-diisohexadecanoyl-sn-glycerol 3-phosphate <=> PPi + CDP-1,2-diisohexadecanoylglycerol | cytosol | 2.7.7.41 | - | -
isohexadecanoyl-CDPdiacylglycerol:sn-glycerol-3-phosphate 3-phosphatidyltransferase | Glycerol-3-phosphate + CDP-1,2-diisohexadecanoylglycerol => CMP + Diisohexadecanoylphosphatidylglycerophosphate | cytosol | 2.7.8.5 | - | -
fatty-acid-CoA ligase (octadecanoate transport via vectoral Co-A coupling) | ATP + CoA + H+ + ocdca => PPi + AMP + strcoa | cytosol | 6.2.1.3 | - | -
stearoyl-1-acylglycerol-3-phosphate O-acyltransferase | strcoa + 1-octadecanoyl-sn-glycerol 3-phosphate => CoA + 1,2-dioctadecanoyl-sn-glycerol 3-phosphate | cytosol | 2.3.1.51 | - | -
fatty-acid-CoA ligase (hexadecenoate transport via vectoral Co-A coupling) | ATP + CoA + H+ + hexadecenoate => PPi + AMP + Hexadecenoyl-CoA | cytosol | 6.2.1.3 | - | -
fatty-acid-CoA ligase (octadecenoate transport via vectoral Co-A coupling) | ATP + CoA + H+ + octadecenoate => PPi + AMP + Octadecenoyl-CoA | cytosol | 6.2.1.3 | - | -
Lysophospholipase L1 (2-acylglycerophosphotidate, n-C14:1) (periplasm) | H2O + 1-tetradec-7-enoyl-sn-glycerol 3-phosphate => H+ + Glycerol-3-phosphate + tetradecenoate | cytosol | 3.1.1.5 | - | -
fatty-acid-CoA ligase (tetradecenoate transport via vectoral Co-A coupling) | ATP + CoA + H+ + tetradecenoate => PPi + AMP + Tetradecenoyl-CoA | cytosol | 6.2.1.3 | - | -
CDP-diacylglycerol synthetase (n-C18:1) | CTP + 1,2-dioctadec-11-enoyl-sn-glycerol 3-phosphate <=> PPi + CDP-1,2-dioctadec-11-enoylglycerol | cytosol | 2.7.7.41 | - | -
CDP-diacylglycerol synthetase (n-C14:1) | CTP + 1,2-ditetradec-7-enoyl-sn-glycerol 3-phosphate <=> PPi + CDP-1,2-ditetradec-7-enoylglycerol | cytosol | 2.7.7.41 | - | -
1-tetradecanoyl-sn-glycerol 3-phosphate O-acyltransferase (n-C12:0) | Dodecanoyl-ACP + 1-dodecanoyl-sn-glycerol 3-phosphate => ACP + 1,2-didodecanoyl-sn-glycerol 3-phosphate | cytosol | 2.3.1.51 | - | -
CDP-diacylglycerol synthetase (n-C12:0) | CTP + 1,2-didodecanoyl-sn-glycerol 3-phosphate <=> PPi + CDP-1,2-didodecanoylglycerol | cytosol | 2.7.7.41 | - | -
Lysophospholipase L1 (2-acylglycerophosphotidate, n-C12:0) (periplasm) | H2O + 1-dodecanoyl-sn-glycerol 3-phosphate => H+ + Glycerol-3-phosphate + ddca | cytosol | 3.1.1.5 | - | -
fatty-acid-CoA ligase (dodecanoate transport via vectoral Co-A coupling) | ATP + CoA + H+ + ddca => PPi + AMP + Lauroyl-CoA | cytosol | 6.2.1.3 | - | -
ITP:D-hexose 6-phosphotransferase | ITP + D-Fructose => D-fructose-6-phosphate + IDP | cytosol | 2.7.1.1 | - | -
sn-Glycero-3-phospho-1-inositol glycerophosphohydrolase | H2O + sn-glycero-3-Phospho-1-inositol => Glycerol-3-phosphate + L-Inositol | cytosol | 3.1.4.44, 3.1.4.46 | - | -
S-(5-deoxy-D-ribos-5-yl)-L-homocysteine homocysteine-lyase | H2O + S-Ribosylhomocysteine => D-Ribose + Homocysteine | cytosol | 4.4.1.21 | - | -
citrate hydro-lyase | Citrate <=> Isocitrate | cytosol | 4.2.1.3 | - | -
ITP:D-hexose 6-phosphotransferase | ITP + D-Mannose => IDP + D-mannose-6-phosphate | cytosol | 2.7.1.1 | - | -
Lactose 6-phosphate galactohydrolase | H2O + Lactose-6-phosphate => Phosphate + H+ + LACT | cytosol | 3.2.1.23 | - | -
Lactose galactohydrolase | H2O + LACT => D-Glucose + Galactose | cytosol | 3.2.1.108, 3.2.1.23 | - | -
ITP:D-hexose 6-phosphotransferase | D-Glucose + ITP => D-glucose-6-phosphate + IDP | cytosol | 2.7.1.1 | - | -
rxn11511 | H2O + Fructoselysine 6-phosphate <=> L-Lysine + D-glucose-6-phosphate | cytosol | 3.5.-.- | - | -
Lysyl-tRNA synthetase | ATP + L-Lysine + H+ + tRNA(Lys) => PPi + AMP + L-Lysine-tRNA (Lys) | cytosol | 6.1.1.6 | - | -
Amylomaltase (maltohexaose) | Maltose + Maltohexaose <=> D-Glucose + Maltoheptaose | cytosol | 2.4.1.25 | - | -
Glucokinase | ATP + D-Glucose => ADP + beta-D-Glucose 6-phosphate | cytosol | 2.7.1.2 | - | -
beta-glucosidase (methyl-alpha-D-glucoside) | H2O + alpha-Methyl-D-glucoside <=> D-Glucose + Methanol | cytosol | 3.2.1.21 | - | -
beta-glucosidase | H2O + beta-Methylglucoside <=> D-Glucose + Methanol | cytosol | 3.2.1.21 | - | -
Hydorogen-peroxide:hydrogen-peroxide oxidoreductase | H2O2 + Methanol => 2 H2O + Formaldehyde | cytosol | 1.11.1.6, 1.11.1.7 | - | -
Protein-L-glutamate-O4-methyl-ester acylhydrolase | H2O + Protein glutamate methyl ester <=> H+ + Methanol + Protein glutamate | cytosol | 3.1.1.61 | - | -
S-Adenosyl-L-methionine:protein-L-glutamate O-methyltransferase | S-Adenosyl-L-methionine + Protein glutamate => S-Adenosyl-homocysteine + Protein glutamate methyl ester | cytosol | 2.1.1.80 | - | -
butanoate:NAD+ delta2-oxidoreductase | NADH + H+ + 2-Butenoate => NAD + Butyrate | cytosol | 1.3.1.31 | - | -
Dihydrolipoamide:NAD+ oxidoreductase | NAD + Dihydrolipoamide <=> NADH + H+ + Lipoamide | cytosol | 1.8.1.4 | - | -
CTP:Sedoheptulose 7-phosphate 1-phosphotransferase | CTP + Sedoheptulose7-phosphate => CDP + Sedoheptulose 1,7-bisphosphate | cytosol | 2.7.1.11 | - | -
ITP:Sedoheptulose 7-phosphate 1-phosphotransferase | ITP + Sedoheptulose7-phosphate => IDP + Sedoheptulose 1,7-bisphosphate | cytosol | 2.7.1.11 | - | -
ITP:D-hexose 6-phosphotransferase | ITP + GLUM => IDP + D-Glucosamine phosphate | cytosol | 2.7.1.1 | - | -
succinyl-CoA:3-hydroxy-3-methylglutarate CoA-transferase | Succinyl-CoA + Meglutol <=> Succinate + HMG-CoA | cytosol | 2.8.3.13 | - | -
O-Succinyl-L-homoserine succinate-lyase (adding cysteine) | Succinate + Cystathionine <=> L-Cysteine + O-Succinyl-L-homoserine | cytosol | 2.5.1.48, 4.2.99.9 | - | -
thiazole phosphate synthesis (xylulose 5-phosphate), yeast-specific | Glycine + H+ + L-Cysteine + D-Xylulose5-phosphate + O-Acetyl-L-homoserine => 3 H2O + CO2 + NH3 + Pyruvate + Acetate + GABA + 4-Methyl-5--2-phosphoethyl-thiazole | cytosol | - | - | -
rxn05938 | CoA + Pyruvate + Oxidizedferredoxin => CO2 + Acetyl-CoA + H+ + Reducedferredoxin | cytosol | 1.2.7.1 | - | -
Acetyl-CoA:citrate CoA-transferase | Acetyl-CoA + Citrate <=> Acetate + (3S)-Citryl-CoA | cytosol | 2.8.3.10 | - | -
O-Acetylhomoserine succinate-lyase (adding cysteine) | Selenocysteine + O-Acetylhomoserine <=> Acetate + H+ + Selenocystathionine | cytosol | 2.5.1.48 | - | -
Acyl-CoA:acetate CoA-transferase | Acetate + Acyl-CoA <=> Acetyl-CoA + Alkanate | cytosol | 2.8.3.8 | - | -
KAS8 | 14 NADPH + Acetyl-CoA + 20 H+ + 7 Malonyl-CoA => 6 H2O + 14 NADP + 8 CoA + 7 CO2 + Palmitate | cytosol | 2.3.1.41 | - | -
b-ketoacyl synthetase (n-C14:0) | 12 NADPH + Acetyl-CoA + 17 H+ + 6 Malonyl-CoA => 5 H2O + 12 NADP + 7 CoA + 6 CO2 + Myristic acid | cytosol | 2.3.1.41 | - | -
Acetyl-CoA:hexanoate-CoA transferase | Acetyl-CoA + Hexanoate <=> Acetate + Hexanoyl-CoA | cytosol | 2.8.3.8 | - | -
b-ketoacyl synthetase (n-C18:0) | 16 NADPH + Acetyl-CoA + 23 H+ + 8 Malonyl-CoA => 7 H2O + 16 NADP + 9 CoA + 8 CO2 + ocdca | cytosol | 2.3.1.41 | - | -
b-ketoacyl synthetase (n-C18:1) | 15 NADPH + Acetyl-CoA + 22 H+ + 8 Malonyl-CoA => 7 H2O + 15 NADP + 9 CoA + 8 CO2 + octadecenoate | cytosol | 2.3.1.41 | - | -
b-ketoacyl synthetase (n-C16:1) | 13 NADPH + Acetyl-CoA + 19 H+ + 7 Malonyl-CoA => 6 H2O + 13 NADP + 8 CoA + 7 CO2 + hexadecenoate | cytosol | 2.3.1.41 | - | -
acetyl-CoA:phosphinothricin N-acetyltransferase | Acetyl-CoA + Phosphinothricin <=> CoA + N-Acetylphinothricin | cytosol | 2.3.1.183 | - | -
Selenocystathionine Lysteine-lyase (deaminating) | H2O + Selenocystathionine <=> NH3 + 2-Oxobutyrate + Selenocysteine | cytosol | 4.4.1.1 | - | -
2-oxobutanoate:ferredoxin 2-oxidoreductase (CoA-propionylating) | CoA + 2-Oxobutyrate + Oxidizedferredoxin <=> CO2 + H+ + Propionyl-CoA + Reducedferredoxin | cytosol | 1.2.7.1, 1.2.7.2 | - | -
L-Glutamate:ferredoxin oxidoreductase (transaminating) | 2 L-Glutamate + Oxidizedferredoxin <=> 2-Oxoglutarate + L-Glutamine + 2 H+ + Reducedferredoxin | cytosol | 1.4.7.1 | - | -
4-Hydroxy-L-glutamate:2-oxoglutarate aminotransferase | 2-Oxoglutarate + 4-Hydroxy-L-glutamate <=> L-Glutamate + 4-Hydroxy-2-oxoglutarate | cytosol | 2.6.1.23, 2.6.1.1 | - | -
10-Formyltetrahydrofolate:L-glutamate ligase (ADP-forming) | ATP + L-Glutamate + 10-Formyltetrahydrofolate => ADP + Phosphate + H+ + 10-Formyl-THF-L-glutamate | cytosol | 6.3.2.12, 6.3.2.17 | - | -
10-Formyltetrahydrofolyl L-glutamate:L-glutamate gamma-ligase | ATP + L-Glutamate + 10-Formyl-THF-L-glutamate => ADP + Phosphate + H+ + 10-Formyl-THF-polyglutamate | cytosol | 6.3.2.17 | - | -
Oxalosuccinate:NADP+ oxidoreductase (decarboxylating) | NADPH + CO2 + 2-Oxoglutarate => NADP + 2 H+ + Oxalosuccinate | cytosol | 1.1.1.42 | - | -
2-oxoglutarate synthase (rev) | CO2 + H+ + Succinyl-CoA + Reducedferredoxin <=> CoA + 2-Oxoglutarate + Oxidizedferredoxin | cytosol | 1.2.7.3 | - | -
rxn11732 | NADH + 2-Oxoglutarate + H+ => NAD + 2-Hydroxyglutarate | cytosol | 1.1.1.95 | - | -
Reduced ferredoxin:H+ oxidoreductase | 2 Oxidizedferredoxin + H2 => 2 H+ + 2 Reducedferredoxin | cytosol | 1.12.7.2 | - | -
Ferredoxin:NADP+ oxidoreductase | NADP + H+ + Reducedferredoxin <=> NADPH + Oxidizedferredoxin | cytosol | 1.18.1.2 | - | -
3-(indol-3-yl)pyruvate:ferredoxin oxidoreductase | CO2 + H+ + S-2-(Indol-3-yl)acetyl-CoA + Reducedferredoxin => CoA + Indolepyruvate + Oxidizedferredoxin | cytosol | 1.2.7.8 | - | -
PDH2 | CoA + Pyruvate + FMN + H+ => CO2 + Acetyl-CoA + FMNH2 | cytosol | 1.2.7.1 | - | -
TMDSf | 5-10-Methylenetetrahydrofolate + dUMP + FMNH2 <=> FMN + Tetrahydrofolate + dTMP | cytosol | 2.1.1.45 | - | -
5,6,7,8-Tetrahydrofolate:NAD+ oxidoreductase | NAD + Tetrahydrofolate => NADH + 3 H+ + Folate | cytosol | 1.5.1.3 | - | -
5,6,7,8-Tetrahydrofolate:NADP+ oxidoreductase | NADP + Tetrahydrofolate => NADPH + 3 H+ + Folate | cytosol | 1.5.1.3 | - | -
rxn90005 | Pyruvate + TTP <=> Phosphoenolpyruvate + dTDP | cytosol | 2.7.1.40 | - | -
UTP:pyruvate O2-phosphotransferase | UDP + Phosphoenolpyruvate => Pyruvate + UTP | cytosol | 2.7.1.40 | - | -
UTP:Sedoheptulose 7-phosphate 1-phosphotransferase | UTP + Sedoheptulose7-phosphate => UDP + Sedoheptulose 1,7-bisphosphate | cytosol | 2.7.1.11 | - | -
UDP-N-acetylglucosamine diphosphorylase | UTP + N-Acetyl-D-glucosamine1-phosphate <=> PPi + UDP-N-acetyl-D-galactosamine | cytosol | 2.7.7.23 | - | -
UDP-N-acetyl-D-galactosamine pyrophosphohydrolase (periplasm) | H2O + UDP-N-acetyl-D-galactosamine => UMP + N-Acetyl-D-galactosamine 1-phosphate | cytosol | 3.6.1.45 | - | -
UDPMurAc(oyl-L-Ala-D-gamma-Glu-L-Lys-D-Ala-D-Ala):undecaprenyl- | Undecaprenylphosphate + UDP-N-acetylmuramoyl-L-alanyl-D-glutamyl-L-lysyl-D-alanyl-D-alanine <=> UMP + N-acetylmuramoyl-L-alanyl-D-glutamyl-L-lysyl-D-alanyl-D-alanine-diphosphoundecaprenol | cytosol | 2.7.8.13 | - | -
UDP-N-acetylglucosamine-N-acetylmuramyl-(pentapeptide)pyrophosphoryl-undecaprenol N-acetylglucosamine transferase | UDP-N-acetylglucosamine + N-acetylmuramoyl-L-alanyl-D-glutamyl-L-lysyl-D-alanyl-D-alanine-diphosphoundecaprenol <=> UDP + Undecaprenyl-diphospho-N-acetylmuramoyl-(N-acetylglucosamine)-L-alanyl-D-glutamyl-L-lysyl-D-alanyl-D-alanine | cytosol | 2.4.1.227 | - | -
Undecaprenyl-diphospho-N-acetylmuramoyl-(N-acetylglucosamine)- | ATP + NH3 + Undecaprenyl-diphospho-N-acetylmuramoyl-(N-acetylglucosamine)-L-alanyl-D-glutamyl-L-lysyl-D-alanyl-D-alanine => ADP + Phosphate + H+ + Undecaprenyl-diphospho-N-acetylmuramoyl-(N-acetylglucosamine)-L-alanyl-D-glutaminyl-L-lysyl-D-alanyl-D-alanine | cytosol | 6.3.1.2 | - | -
N-acetyl-D-galactosamine 1-phosphatase (periplasm) | H2O + N-Acetyl-D-galactosamine 1-phosphate => Phosphate + H+ + N-Acetyl-D-chondrosamine | cytosol | 3.1.3.10 | - | -
phosphopantothenate-cysteine ligase | CTP + L-Cysteine + 4-phosphopantothenate => Phosphate + H+ + CDP + (R)-4'-Phosphopantothenoyl-L-cysteine | cytosol | 6.3.2.5 | - | -
ATP:streptomycin 3''-adenylyltransferase | ATP + Streptomycin => PPi + 3''-Adenylylstreptomycin | cytosol | 2.7.7.47 | - | -
NTP phosphohydrolase | H2O + NTP => Phosphate + H+ + NDP | cytosol | 3.6.1.15 | - | -
Purine nucleoside:orthophosphate ribosyltransferase | Phosphate + H+ + Nebularine <=> Purine + Ribose 1-phosphate | cytosol | 2.4.2.1 | - | -
Shikimate:NADP+ 5-oxidoreductase | NADPH + H+ + 5-Dehydroshikimate => NADP + Shikimate | cytosol | 1.1.1.25 | - | -
L-Arabinono-1,5-lactone lactonohydrolase | H2O + L-Arabinono-1,5-lactone => H+ + L-Arabinonate | cytosol | 3.1.1.17 | - | -
Cyclopentanol:NAD+ oxidoreductase | NADH + H+ + Cyclopentanone => NAD + Cyclopentanol | cytosol | 1.1.1.163 | - | -
Hydorogen-peroxide:hydrogen-peroxide oxidoreductase | 3 O2 + 2 3-Hydroxyanthranilate => 3 H2O2 + Cinnavalininate | cytosol | 1.11.1.6 | - | -
(R)-10-Hydroxystearate 10-hydro-lyase | H2O + Oleate => (R)-10-Hydroxystearate | cytosol | 4.2.1.53 | - | -
ATP:D-hexose 6-phosphotransferase | ATP + D-Hexose => ADP + D-Hexose 6-phosphate | cytosol | 2.7.1.1 | - | -
D-O-Phosphoserine phosphohydrolase | H2O + D-O-Phosphoserine => Phosphate + H+ + D-Serine | cytosol | 3.1.3.3 | - | -
ATP:D-hexose 6-phosphotransferase | ATP + Sorbitol => ADP + Sorbitol 6-phosphate | cytosol | 2.7.1.1 | - | -
ITP:D-hexose 6-phosphotransferase | ITP + Sorbitol => IDP + Sorbitol 6-phosphate | cytosol | 2.7.1.1 | - | -
dTDPglucose 4-epimerase | dTDPglucose <=> dTDP-galactose | cytosol | 5.1.3.2 | - | -
3'-Ribonucleotide phosphohydrolase | H2O + 3'-Ribonucleotide => Phosphate + H+ + Ribonucleoside | cytosol | 3.1.3.6 | - | -
1-Palmitoylglycerol-3-phosphate:NADP+ oxidoreductase | NADPH + H+ + Palmitoylglycerone phosphate => NADP + 1-Palmitoylglycerol 3-phosphate | cytosol | 1.1.1.101 | - | -
Nucleoside-2',3'-cyclic-phosphate 3'-nucleotidohydrolase | H2O + 2',3'-Cyclic nucleotide => Nucleoside 3'-phosphate | cytosol | 3.1.4.16 | - | -
Galactosylglycerol galactohydrolase | H2O + Galactosylglycerol => Glycerol + Galactose | cytosol | 3.2.1.23 | - | -
Digalactosylceramide galactohydrolase | H2O + Digalactosylceramide => Galactose + Cerebroside | cytosol | 3.2.1.22 | - | -
N-Acetylmuramoyl-Ala amidohydrolase | H2O + N-Acetylmuramoyl-Ala <=> L-Alanine + N-Acetyl-D-muramoate | cytosol | 3.5.1.28 | - | -
N-Acetylmuramoyl-Ala amidohydrolase | H2O + N-Acetylmuramoyl-Ala <=> L-Alanine + N-Acetylmuramate | cytosol | 3.5.1.28 | - | -
Trihexosylceramide N-acetylhexosaminohydrolase | H2O + Globoside => N-Acetyl-D-chondrosamine + Trihexosylceramide | cytosol | 3.2.1.52 | - | -
(S)-4-Amino-5-oxopentanoate:NADP+ 5-oxidoreductase | NADP + Phosphate + L-Glutamate1-semialdehyde <=> NADPH + L-Glutamyl 1-phosphate | cytosol | 1.2.1.41 | - | -
Glycodeoxycholate amidohydrolase | H2O + Glycodeoxycholate <=> Glycine + Deoxycholate | cytosol | 3.5.1.24 | - | -
Taurodeoxycholate amidohydrolase | H2O + Taurodeoxycholate <=> Taurine + Deoxycholate | cytosol | 3.5.1.24 | - | -
1-(1-Alkenyl)-sn-glycero-3-phosphocholine acylhydrolase | H2O + 1-Alkenylglycerophosphocholine => H+ + Glycerophosphocholine + Alkenate | cytosol | 3.1.1.5 | - | -
rxn03129 | FADH2 + 3alpha,7alpha-Dihydroxy-5beta-cholest-24-enoyl-CoA => FAD + 3alpha,7alpha-Dihydroxy-5beta-cholestanoyl-CoA | cytosol | 1.3.99.- | - | -
rxn03148 | FADH2 + 3alpha,7alpha,12alpha-Trihydroxy-5beta-cholest-24-enoyl-CoA => FAD + 3alpha,7alpha,12alpha-Trihydroxy-5beta-cholestanoyl-CoA | cytosol | 1.3.99.- | - | -
ATP:L-methione S-adenosyltransferase | H2O + ATP + Selenomethionine <=> Phosphate + PPi + Se-Adenosylselenomethionine | cytosol | 2.5.1.6 | - | -
(1R,2S)-1-hydroxybutane-1,2,4-tricarboxylate:NAD+ oxidoreductase | NAD + Homoisocitrate <=> NADH + H+ + Oxaloglutarate | cytosol | 1.1.1.87, 1.1.1.155 | - | -
non-enzymatic reaction, mitochondrial | H+ + Oxaloglutarate => CO2 + 2-Oxoadipate | cytosol | 1.1.1.87 | - | -
Se-Adenosylselenohomocysteine hydrolase | H2O + Se-Adenosylselenohomocysteine <=> Adenosine + Selenohomocysteine | cytosol | 3.3.1.1 | - | -
Undecaprenyl-diphospho-N-acetylmuramoyl-(N-acetylglucosamine)- | ATP + NH3 + Undecaprenyl-diphospho-N-acetylmuramoyl--N-acetylglucosamine-L-ala-D-glu-meso-2-6-diaminopimeloyl-D-ala-D-ala => ADP + Phosphate + H+ + Undecaprenyl-diphospho-N-acetylmuramoyl-(N-acetylglucosamine)-L-alanyl-D-glutaminyl-meso-2,6-diaminopimeloyl-D-alanyl-D-alanine | cytosol | 6.3.1.2 | - | -
Gal-beta1->3GalNAc-beta1->4Gal-beta1->4Glc-beta1->1'Cer | H2O + GA1 => Galactose + GA2 | cytosol | 3.2.1.23 | - | -
beta-D-Galactosyl-1,4-beta-D-glucosylceramide | H2O + GA2 => N-Acetyl-D-chondrosamine + LacCer | cytosol | 3.2.1.52 | - | -
trans-hexaprenyltranstransferase | Isopentenyldiphosphate + all-trans-Hexaprenyl diphosphate => PPi + all-trans-Heptaprenyl diphosphate | cytosol | 2.5.1.30 | - | -
(R)-2-Hydroxyacid:NADP+ oxidoreductase | NADP + (S)-3-Sulfolactate <=> NADPH + H+ + 3-Sulfopyruvate | cytosol | 1.1.1.272 | - | -
nitric oxide, NAD(P)H2:oxygen oxidoreductase | NADH + 2 O2 + 2 NO => NAD + H+ + 2 Nitrate | cytosol | 1.14.12.17 | - | -
nitric oxide, NADPH2:oxygen oxidoreductase | NADPH + 2 O2 + 2 NO => NADP + H+ + 2 Nitrate | cytosol | 1.14.12.17 | - | -
D-xylulose-5-phosphate:thiamin diphosphate | TPP + D-Xylulose5-phosphate <=> Glyceraldehyde3-phosphate + 2-(1,2-Dihydroxyethyl)-TPP | cytosol | 2.2.1.1, 2.2.1.3 | - | -
D-Sedoheptulose-7-phosphate:thiamin diphosphate | TPP + Sedoheptulose7-phosphate <=> ribose-5-phosphate + 2-(1,2-Dihydroxyethyl)-TPP | cytosol | 2.2.1.1 | - | -
L-iditol:NAD+ 2-oxidoreductase | NADH + H+ + L-Sorbose => NAD + L-Iditol | cytosol | 1.1.1.14 | - | -
di-trans,poly-cis-decaprenyl-diphosphate:isopentenyl-diphosphate | Isopentenyldiphosphate + all trans Decaprenyl diphosphate => PPi + Bactoprenyl diphosphate | cytosol | 2.5.1.31 | - | -
murein polymerizing transglycosylase 2 (three linked units) | Undecaprenyl-diphospho-N-acetylmuramoyl--N-acetylglucosamine-L-ala-D-glu-meso-2-6-diaminopimeloyl-D-ala-D-ala + two linked disacharide pentapeptide murein units (uncrosslinked, middle of chain) <=> Bactoprenyl diphosphate + three linked disacharide pentapeptide murein units (uncrosslinked, middle of chain) | cytosol | - | - | -
murein crosslinking transpeptidase 1A:(A2pm->D-ala) (periplasm) | three linked disacharide pentapeptide murein units (uncrosslinked, middle of chain) <=> 2 D-Alanine + three disacharide linked murein units (pentapeptide crosslinked tetrapeptide (A2pm->D-ala) tetrapeptide corsslinked tetrapeptide (A2pm->D-ala)) (middle of chain) | cytosol | - | - | -
murein D,D-carboxypeptidase (murein5px4p) (periplasm) | H2O + two disacharide linked murein units, pentapeptide crosslinked tetrapeptide (A2pm->D-ala) (middle of chain) <=> D-Alanine + two disacharide linked murein units, tetrapeptide corsslinked tetrapeptide (A2pm->D-ala) (middle of chain) | cytosol | 3.4.16.4 | - | -